Phosphate and sulfur in Mycobacterium sinense E1572
Subsystem of EMBL GEMs Mycobacterium sinense E1572, a genome-scale metabolic model of Mycobacterium sinense E1572. It holds 3 reactions and 1 gene.
The model file names no subsystems; reactions are grouped by the subsystem or pathway that their identifiers have in BiGG, VMH, KEGG or MetaCyc, so a group may be only a fragment of its pathway.

1. FmnRD dependent monooxygenase  methanesulfonate
   Methanesulfonate + O2 + Flavin mononucleotide reduced => Formaldehyde + FMN + H+ + H2O + Sulfite  (cytosol)
   Genes: WP_064922556.1

2. FMN dependent monooxygenase  hexanesulfonate
   O2 + Flavin mononucleotide reduced + Hexanesulfonate => FMN + H+ + H2O + Sulfite + Hexanal  (cytosol)
   Genes: WP_064922556.1

3. FMN dependent monooxygenase  taurine
   O2 + Taurine + Flavin mononucleotide reduced => FMN + H+ + H2O + Sulfite + Aminoacetaldehyde  (cytosol)
   Genes: WP_064922556.1